pentose phosphate pathway (oxidative branch) I in Penicillium oxalicum
Subsystem of Poxalicum (Penicillium-GEMs), a genome-scale metabolic model of Penicillium oxalicum. It holds 3 reactions and 3 genes.
The model file names no subsystems; reactions are grouped by the subsystem or pathway that their identifiers have in BiGG, VMH, KEGG or MetaCyc, so a group may be only a fragment of its pathway.

- D-glucopyranose 6-phosphate + NADP+ → NADPH + H+ (PROTON_CCO-CYTOSOL) + 6-phospho D-glucono-1,5-lactone. no name GLU6PDEHYDROG-ENZRXN, encoded by 1915.
- 6-phospho D-glucono-1,5-lactone + H2O → D-gluconate 6-phosphate + H+ (PROTON_CCO-CYTOSOL). no name 6PGLUCONOLACT-ENZRXN, encoded by 3021.
- D-gluconate 6-phosphate + NADP+ → CO2 + D-ribulose 5-phosphate + NADPH. no name 6PGLUCONDEHYDROG-ENZRXN, encoded by 8785.